Thiamine diphosphate biosynthesis in Clostridium acidisoli DSM 12555

Class: Cofactor biosynthesis. Proteins placed by automatic annotation (unreviewed entries).

Sub-pathway: 4-methyl-5-(2-phosphoethyl)-thiazole from 5-(2-hydroxyethyl)-4-methylthiazole
Step 1 of 1: hydroxyethylthiazole kinase (EC 2.7.1.50). Genes: thiM (SAMN02745134_03096, A0A1W1XTK7)
  5-(2-hydroxyethyl)-4-methylthiazole + ATP = 4-methyl-5-(2-phosphooxyethyl)-thiazole + ADP + H(+) [RHEA:24212]

Sub-pathway: thiamine phosphate from 4-amino-2-methyl-5-diphosphomethylpyrimidine and 4-methyl-5-(2-phosphoethyl)-thiazole
Step 1 of 1: thiamine phosphate synthase (EC 2.5.1.3). Genes: thiE (SAMN02745134_03095, A0A1W1XTP8)
  2-(2-carboxy-4-methylthiazol-5-yl)ethyl phosphate + 4-amino-2-methyl-5-(diphosphooxymethyl)pyrimidine + 2 H(+) = thiamine phosphate + CO2 + diphosphate [RHEA:47848]
  2-[(2R,5Z)-2-carboxy-4-methylthiazol-5(2H)-ylidene]ethyl phosphate + 4-amino-2-methyl-5-(diphosphooxymethyl)pyrimidine + 2 H(+) = thiamine phosphate + CO2 + diphosphate [RHEA:47844]
  4-methyl-5-(2-phosphooxyethyl)-thiazole + 4-amino-2-methyl-5-(diphosphooxymethyl)pyrimidine + H(+) = thiamine phosphate + diphosphate [RHEA:22328]

Not placed at a step:
Member: tRNA uracil 4-sulfurtransferase (EC 2.8.1.4). Genes: thiI (SAMN02745134_03104, A0A1W1XTR8)
  [ThiI sulfur-carrier protein]-S-sulfanyl-L-cysteine + a uridine in tRNA + 2 reduced [2Fe-2S]-[ferredoxin] + ATP + H(+) = [ThiI sulfur-carrier protein]-L-cysteine + a 4-thiouridine in tRNA + 2 oxidized [2Fe-2S]-[ferredoxin] + AMP + diphosphate [RHEA:24176]
  [ThiS sulfur-carrier protein]-C-terminal Gly-Gly-AMP + S-sulfanyl-L-cysteinyl-[cysteine desulfurase] + AH2 = [ThiS sulfur-carrier protein]-C-terminal-Gly-aminoethanethioate + L-cysteinyl-[cysteine desulfurase] + A + AMP + 2 H(+) [RHEA:43340]
Member: phosphomethylpyrimidine synthase (EC 4.1.99.17). Genes: thiC (SAMN02745134_01682, A0A1W1XGM8)
  5-amino-1-(5-phospho-beta-D-ribosyl)imidazole + S-adenosyl-L-methionine = 4-amino-2-methyl-5-(phosphooxymethyl)pyrimidine + CO + 5'-deoxyadenosine + formate + L-methionine + 3 H(+) [RHEA:24840]
Member: thiazole synthase (EC 2.8.1.10). Genes: thiG (SAMN02745134_03011, A0A1W1XT21)
  [ThiS sulfur-carrier protein]-C-terminal-Gly-aminoethanethioate + 2-iminoacetate + 1-deoxy-D-xylulose 5-phosphate = [ThiS sulfur-carrier protein]-C-terminal Gly-Gly + 2-[(2R,5Z)-2-carboxy-4-methylthiazol-5(2H)-ylidene]ethyl phosphate + 2 H2O + H(+) [RHEA:26297]
